Organism: Caenorhabditis elegans

Inferred computationally, by protein orthology, from the curated human pathway; names of forms and residue numbers follow that pathway's proteins.

Steps:

Reaction 1: Beta-catenin migrates to the nucleus
Reaction: phospho-hmp-2 {O-phospho-L-serine at 552} [cytosol] → phospho-hmp-2 {O-phospho-L-serine at 552} [nucleoplasm]
PMID: 10198061, 22014570, 15208637, 20453844, 35033019, 15173161, 24342833

Participating genes (1): hmp-2

Name of the pathway: LRR FLII-interacting protein 1 (LRRFIP1) activates type I IFN production
Reactome R-CEL-3134973

Part of: Cytosolic sensors of pathogen-associated DNA

PMID: 20453844, 9671805